Pathway: Bacterial secretion system - Paenibacillus hexagrammi
KEGG pathway phex03070
Organism: Paenibacillus hexagrammi (Prokaryotes > Bacteria > Bacilli > Paenibacillus)
Derived from the reference map by orthology, which does not show that the pathway is active here.
Only part of this genome's gene assignments is listed here.
Class: Environmental Information Processing > Membrane transport

Gram-negative bacteria secrete a wide range of proteins whose functions include biogenesis of organelles, such as pilli and flagella, nutrient acquisition, virulence, and efflux of drugs and other toxins. Six distinct secretion systems have been shown to mediate protein export through the inner and outer membranes of Gram-negative bacteria. These pathways are highly conserved throughout the Gram-negative bacterial species. In Gram-positive bacteria, secreted proteins are commonly translocated across the single membrane by the Sec pathway or the two-arginine (Tat) pathway.

Genes:
  secE (L0M14_30095): preprotein translocase subunit SecE [K03073]
  secF (L0M14_19755): preprotein translocase subunit SecF [K03074]
  secG (L0M14_26365): preprotein translocase subunit SecG [K03075]
  secY (L0M14_30280): preprotein translocase subunit SecY [K03076]
  ffh (L0M14_09530): (GenBank) signal recognition particle protein [K03106; EC 3.6.5.4]
  ftsY (L0M14_09520): fused signal recognition particle receptor [K03110]
  yajC (L0M14_19795): preprotein translocase subunit YajC [K03210]
  yidC (L0M14_27980): YidC/Oxa1 family membrane protein insertase [K03217]
  secD (L0M14_19760): SecD/SecF fusion protein [K12257]
